Paenibacillus aurantius MBLB1776

Carbohydrate-active enzymes of this genome, by CAZy family (locus or protein name [GenBank protein]).
Taxonomy ID: 2918900
Lineage: cellular organisms; Bacteria; Bacillati; Bacillota; Bacilli; Caryophanales; Paenibacillaceae; Paenibacillus
Glycoside Hydrolases (GH) in 175 proteins; GlycosylTransferases (GT) in 61 proteins; Polysaccharide Lyases (PL) in 19 proteins; Carbohydrate Esterases (CE) in 24 proteins; Carbohydrate-Binding Modules (CBM) in 50 proteins

GH2
  MJA45_13625 (GalA) [WNQ14241.1]
  MJA45_07690 [WNQ12904.1]
  MJA45_09150 [WNQ13170.1]
  MJA45_20795 [WNQ10041.1]
  MJA45_10330 [WNQ13391.1]
  MJA45_25825 [WNQ10996.1]
  MJA45_08830 [WNQ13109.1]
  MJA45_14865 [WNQ08931.1]
  MJA45_21410 [WNQ10157.1]
  MJA45_11455 [WNQ13597.1]
  MJA45_25285 [WNQ10893.1]
  MJA45_05005 [WNQ12411.1]
GH3
  MJA45_23325 [WNQ10519.1]
  MJA45_23605 [WNQ10572.1]
  MJA45_06835 [WNQ12743.1]
  MJA45_02755 (NagZ) [WNQ11998.1]
  MJA45_07460 (NagZ) [WNQ12859.1]
GH4
  MJA45_19580 [WNQ09811.1]
  MJA45_06115 [WNQ12603.1]
GH13
  MJA45_12735 [WNQ13839.1]
GH16+CBM61
  MJA45_13620 [WNQ14010.1]
GH18
  MJA45_23310 [WNQ10516.1]
  MJA45_21560 [WNQ10186.1]
  MJA45_05225 [WNQ12455.1]
  MJA45_12925 [WNQ13876.1]
GH20
  MJA45_09015 [WNQ13145.1]
  MJA45_04735 [WNQ12358.1]
GH20+CBM32+CBM32+CBM32
  MJA45_07700 [WNQ12906.1]
GH23
  MJA45_19935 [WNQ09874.1]
  MJA45_10815 [WNQ13481.1]
GH25
  MJA45_12890 [WNQ13869.1]
GH26
  MJA45_16335 [WNQ09211.1]
GH27
  MJA45_24400 [WNQ10726.1]
GH28
  MJA45_09480 [WNQ13233.1]
  MJA45_15005 [WNQ08958.1]
GH29
  MJA45_13630 [WNQ14011.1]
  MJA45_14820 [WNQ08922.1]
  MJA45_07070 [WNQ12787.1]
  MJA45_08580 [WNQ13066.1]
  MJA45_24015 [WNQ10652.1]
  MJA45_23355 [WNQ10525.1]
GH31
  MJA45_08660 (fragment) [WNQ13080.1]
  MJA45_07055 [WNQ12784.1]
GH32
  MJA45_23580 [WNQ10567.1]
  MJA45_23575 [WNQ10566.1]
GH33
  MJA45_13445 [WNQ13976.1]
  MJA45_13435 [WNQ13974.1]
  MJA45_23365 [WNQ10527.1]
  MJA45_03050 [WNQ12055.1]
  MJA45_27605 [WNQ11320.1]
  MJA45_14975 [WNQ08952.1]
  MJA45_08645 (fragment) [WNQ13077.1]
  MJA45_27600 [WNQ11319.1]
GH35
  MJA45_28110 [WNQ11418.1]
GH36
  MJA45_13375 [WNQ13963.1]
  MJA45_08705 [WNQ13088.1]
  MJA45_23820 [WNQ10615.1]
  MJA45_15440 [WNQ09040.1]
  MJA45_03985 [WNQ12221.1]
GH38
  MJA45_15770 [WNQ09105.1]
  MJA45_23320 [WNQ10518.1]
  MJA45_14560 [WNQ08874.1]
  MJA45_08630 [WNQ13074.1]
  MJA45_04505 [WNQ12314.1]
  MJA45_13055 [WNQ13900.1]
  MJA45_15745 [WNQ09100.1]
  MJA45_18200 [WNQ09557.1]
GH42
  MJA45_11450 [WNQ14222.1]
  MJA45_09145 [WNQ13169.1]
  MJA45_11460 [WNQ13598.1]
  MJA45_17960 [WNQ09510.1]
GH43
  MJA45_27225 [WNQ11249.1]
  MJA45_25820 [WNQ10995.1]
  MJA45_21670 [WNQ10207.1]
GH43+CBM35
  MJA45_08850 [WNQ13113.1]
GH43+CBM35+CBM35+CBM35+CBM35+CBM13
  MJA45_08845 [WNQ13112.1]
GH43+CBM6+CBM66
  MJA45_25830 [WNQ10997.1]
GH43+CBM66+CBM6+CBM6+CBM6+CBM6+CBM66
  MJA45_08835 [WNQ13110.1]
GH43+CBM91
  MJA45_09500 [WNQ13237.1]
  MJA45_09495 [WNQ13236.1]
GH43+CBMnc+CBMnc+CBM66
  MJA45_08825 [WNQ13108.1]
GH50+CBM9
  MJA45_09435 [WNQ13225.1]
GH51
  MJA45_08820 [WNQ13107.1]
  MJA45_05555 [WNQ12499.1]
GH73
  MJA45_06285 [WNQ12636.1]
GH78
  MJA45_13130 [WNQ13915.1]
  MJA45_14810 [WNQ08920.1]
  MJA45_11385 [WNQ13584.1]
  MJA45_09040 [WNQ13150.1]
  MJA45_27400 [WNQ11281.1]
GH88
  MJA45_09200 [WNQ14196.1]
  MJA45_21285 [WNQ10136.1]
  MJA45_14775 [WNQ08913.1]
  MJA45_15505 [WNQ09053.1]
GH93+CBM61+CBM61
  MJA45_25815 [WNQ10994.1]
GH95
  MJA45_13585 [WNQ14003.1]
  MJA45_13515 [WNQ13990.1]
  MJA45_09830 [WNQ13302.1]
  MJA45_09775 [WNQ13292.1]
  MJA45_07035 [WNQ12780.1]
  MJA45_11465 [WNQ13599.1]
  MJA45_01690 [WNQ11793.1]
  MJA45_14840 [WNQ08926.1]
  MJA45_11365 [WNQ13580.1]
GH97
  MJA45_14080 [WNQ14096.1]
GH105
  MJA45_24530 [WNQ14324.1]
  MJA45_17965 [WNQ09511.1]
  MJA45_09825 [WNQ13301.1]
  MJA45_09490 [WNQ13235.1]
  MJA45_09555 [WNQ13248.1]
  MJA45_09010 [WNQ13144.1]
  MJA45_06570 [WNQ12690.1]
  MJA45_13070 [WNQ13903.1]
  MJA45_09950 [WNQ13323.1]
  MJA45_09805 [WNQ13297.1]
  MJA45_17910 [WNQ09500.1]
  MJA45_08870 [WNQ13117.1]
GH106
  MJA45_13570 [WNQ14000.1]
  MJA45_15015 [WNQ08960.1]
  MJA45_11370 (fragment) [WNQ13581.1]
GH117
  MJA45_13560 [WNQ13998.1]
  MJA45_13605 [WNQ14007.1]
  MJA45_07045 [WNQ12782.1]
GH123
  MJA45_14330 [WNQ08831.1]
  MJA45_03980 [WNQ12220.1]
  MJA45_14335 [WNQ08832.1]
  MJA45_27860 [WNQ11370.1]
  MJA45_08710 (fragment) [WNQ13089.1]
  MJA45_10180 [WNQ13366.1]
  MJA45_15550 [WNQ09062.1]
GH125
  MJA45_23315 [WNQ10517.1]
GH130
  MJA45_13995 [WNQ14081.1]
  MJA45_09210 [WNQ13181.1]
GH137
  MJA45_07695 [WNQ12905.1]
  MJA45_11375 [WNQ13582.1]
GH138
  MJA45_14830 [WNQ08924.1]
  MJA45_15000 [WNQ08957.1]
GH141
  MJA45_25255 [WNQ10887.1]
  MJA45_24520 [WNQ10750.1]
GH143
  MJA45_15010 [WNQ08959.1]
GH151
  MJA45_06405 [WNQ12658.1]
GH154
  MJA45_09770 [WNQ13291.1]
GH159
  MJA45_20535 [WNQ09990.1]
GH165
  MJA45_09585 [WNQ13254.1]
  MJA45_09590 [WNQ13255.1]
GH171
  MJA45_02750 [WNQ11997.1]
GH172
  MJA45_18145 [WNQ09546.1]
  MJA45_13045 [WNQ13898.1]
GHnc
  MJA45_02075 [WNQ11865.1]
  MJA45_14980 [WNQ08953.1]
  MJA45_25585 [WNQ10948.1]
  MJA45_09670 [WNQ13271.1]
  MJA45_24375 [WNQ10721.1]
  MJA45_09230 [WNQ13185.1]
  MJA45_09835 [WNQ13303.1]
  MJA45_25595 [WNQ10950.1]
  MJA45_15215 [WNQ08997.1]
  MJA45_09675 [WNQ13272.1]
  MJA45_15210 [WNQ08996.1]
  MJA45_22030 [WNQ10273.1]
  MJA45_08540 [WNQ13058.1]
  MJA45_26695 [WNQ11146.1]
  MJA45_07990 [WNQ12957.1]
  MJA45_14915 [WNQ08941.1]
GHnc+CBM61
  MJA45_13640 [WNQ14013.1]
GT1
  MJA45_11215 [WNQ13552.1]
GT2
  MJA45_14075 [WNQ14095.1]
  MJA45_06620 [WNQ12700.1]
  MJA45_06550 [WNQ12686.1]
  MJA45_07425 [WNQ12854.1]
  MJA45_22420 [WNQ10349.1]
  MJA45_21260 [WNQ10131.1]
  MJA45_20685 [WNQ10019.1]
  MJA45_07575 [WNQ12881.1]
  MJA45_22825 [WNQ10423.1]
  MJA45_26570 [WNQ11121.1]
  MJA45_22855 [WNQ10429.1]
  MJA45_07420 [WNQ12853.1]
  MJA45_20725 [WNQ10027.1]
  MJA45_07580 (fragment) [WNQ12882.1]
  MJA45_22820 [WNQ10422.1]
  MJA45_11235 [WNQ13555.1]
  MJA45_25620 [WNQ10955.1]
  MJA45_06610 [WNQ12698.1]
  MJA45_07570 [WNQ12880.1]
  MJA45_20965 [WNQ10074.1]
  MJA45_06580 [WNQ12692.1]
  MJA45_25065 [WNQ10853.1]
  MJA45_23770 [WNQ10605.1]
GT4
  MJA45_25565 (PelF) [WNQ10944.1]
  MJA45_19015 [WNQ09706.1]
  MJA45_06615 [WNQ12699.1]
  MJA45_06560 [WNQ12688.1]
  MJA45_06545 [WNQ12685.1]
  MJA45_22815 [WNQ10421.1]
  MJA45_06630 [WNQ12702.1]
  MJA45_22005 (PelF) [WNQ10268.1]
  MJA45_06565 [WNQ12689.1]
  MJA45_22810 [WNQ10420.1]
  MJA45_24940 [WNQ10829.1]
  MJA45_24950 [WNQ10831.1]
  MJA45_06605 [WNQ12697.1]
  MJA45_16625 (BshA) [WNQ09256.1]
  MJA45_07590 [WNQ12884.1]
  MJA45_15625 [WNQ09077.1]
  MJA45_24930 [WNQ10827.1]
  MJA45_05610 [WNQ12509.1]
GT5
  MJA45_16315 (GlgA) [WNQ09208.1]
GT26
  MJA45_00445 [WNQ11583.1]
GT28
  MJA45_23200 [WNQ10495.1]
  MJA45_11905 [WNQ13684.1]
  MJA45_24325 [WNQ10712.1]
  MJA45_23165 [WNQ10488.1]
  MJA45_11015 (MurG) [WNQ13518.1]
GT32
  MJA45_06540 [WNQ12684.1]
GT35
  MJA45_06005 (GlgP) [WNQ12581.1]
GT51
  MJA45_05450 [WNQ12481.1]
  MJA45_05725 [WNQ12529.1]
  MJA45_26650 [WNQ11137.1]
  MJA45_26220 [WNQ11056.1]
  MJA45_11645 [WNQ13635.1]
  MJA45_16110 [WNQ09167.1]
GT119
  MJA45_11690 (FtsW) [WNQ13644.1]
  MJA45_11010 (SpovE) [WNQ13517.1]
GT122
  MJA45_06625 [WNQ12701.1]
PL1
  MJA45_09780 [WNQ13293.1]
  MJA45_28275 [WNQ11446.1]
PL2
  MJA45_14995 (fragment) [WNQ08956.1]
PL8
  MJA45_09215 [WNQ13182.1]
PL10
  MJA45_09005 (PelA) [WNQ13143.1]
PL11
  MJA45_17920 [WNQ09502.1]
PL15
  MJA45_20065 [WNQ09900.1]
PL17
  MJA45_20070 [WNQ09901.1]
PL22
  MJA45_09820 [WNQ13300.1]
PL26
  MJA45_17935 [WNQ09505.1]
PL33
  MJA45_23995 [WNQ10648.1]
PL38
  MJA45_01695 (fragment) [WNQ11794.1]
PLnc
  MJA45_17915 [WNQ09501.1]
  MJA45_15430 [WNQ09038.1]
  MJA45_21920 [WNQ10256.1]
  MJA45_09265 [WNQ13192.1]
CE4
  MJA45_05500 [WNQ14161.1]
  MJA45_13440 [WNQ13975.1]
  MJA45_12415 [WNQ13780.1]
  MJA45_12930 [WNQ13877.1]
  MJA45_23205 [WNQ10496.1]
  MJA45_27785 (PdaA) [WNQ11355.1]
  MJA45_19565 [WNQ09808.1]
  MJA45_01525 (PdaB) [WNQ11778.1]
  MJA45_03590 [WNQ12144.1]
  MJA45_16945 [WNQ09315.1]
CE7
  MJA45_03580 [WNQ12142.1]
  MJA45_08535 [WNQ13057.1]
CE8
  MJA45_14890 [WNQ08936.1]
  MJA45_09850 [WNQ13306.1]
CE9
  MJA45_15250 [WNQ09004.1]
  MJA45_04975 [WNQ12405.1]
  MJA45_04920 (NagA) [WNQ12394.1]
  MJA45_27100 (NagA) [WNQ11224.1]
  MJA45_09710 [WNQ13279.1]
  MJA45_06855 (NagA) [WNQ12745.1]
CE12
  MJA45_28155 [WNQ11426.1]
  MJA45_17905 [WNQ09499.1]
CE14
  MJA45_09455 [WNQ13229.1]
  MJA45_16630 (Bshb1) [WNQ09257.1]
CBM16+CBM32+CBM32
  MJA45_27875 [WNQ11373.1]
CBM32
  MJA45_16450 [WNQ09230.1]
  MJA45_14325 [WNQ08830.1]
CBM32+CBM108
  MJA45_27445 [WNQ11290.1]
CBM32+CBM32+CBM32
  MJA45_07705 [WNQ12907.1]
CBM34+GH13
  MJA45_07775 [WNQ12919.1]
CBM47
  MJA45_07095 [WNQ12791.1]
CBM48+GH13
  MJA45_04825 (PulA) [WNQ12376.1]
CBM50
  MJA45_28450 [WNQ11479.1]
  MJA45_04860 [WNQ12383.1]
  MJA45_20175 [WNQ09919.1]
CBM50+CBM50
  MJA45_12935 [WNQ13878.1]
  MJA45_08175 [WNQ12991.1]
CBM67+GH78
  MJA45_20035 [WNQ09894.1]
  MJA45_09050 [WNQ13152.1]
  MJA45_15045 [WNQ08966.1]
CBM70+PL35+CBM32
  MJA45_15510 [WNQ09054.1]
CBM70+PL8
  MJA45_14235 [WNQ08816.1]
CBM96
  MJA45_24700 [WNQ10782.1]
CBM96+CBM96+GH39+CBM9
  MJA45_09550 [WNQ13247.1]
CBM108
  MJA45_13420 [WNQ13971.1]
CBMnc
  MJA45_27440 [WNQ11289.1]
CBMnc+CBMnc+PLnc+CBM96+CBMnc+PLnc+CBM32
  MJA45_20850 [WNQ10052.1]
CBMnc+GH13
  MJA45_16330 (GlgB) [WNQ14265.1]
CBMnc+GH29
  MJA45_23360 [WNQ10526.1]
CBMnc+GH5+CBMnc
  MJA45_14705 [WNQ08900.1]
CBMnc+GHnc+CBMnc
  MJA45_20060 [WNQ09899.1]
CBMnc+GT39
  MJA45_21265 [WNQ10132.1]